MapMan bin: Cytoskeleton organisation > plastid movement > motility factor (CHUP)
Species: Eucalyptus grandis
Database: MapMan bin assignment (PLAZA 5.0)
Identifier: 20.5.1
Parent bin: Cytoskeleton organisation > plastid movement

Genes assigned to this bin (1):
- LOC104433309 (protein CHUP1, chloroplastic)
